MapMan bin: Cellular respiration > tricarboxylic acid cycle > 2-oxoglutarate dehydrogenase complex > dihydrolipoamide dehydrogenase component E3
Species: Musa acuminata
Database: MapMan bin assignment (PLAZA 5.0)
Identifier: 2.3.4.3
Parent bin: Cellular respiration > tricarboxylic acid cycle > 2-oxoglutarate dehydrogenase complex

Genes assigned to this bin (2):
- Ma02_g03980
- Ma11_g12560
